Galactose metabolism in Proteus myxofaciens ATCC 19692

Class: Carbohydrate metabolism. Proteins placed by automatic annotation (unreviewed entries).

Member: galactokinase (EC 2.7.1.6). Genes: galK (M983_0772, A0A198GD56)
  alpha-D-galactose + ATP = alpha-D-galactose 1-phosphate + ADP + H(+) [RHEA:13553]
Member: UDP-glucose--hexose-1-phosphate uridylyltransferase (EC 2.7.7.12). Genes: M983_0773 (A0A198GE11)
  alpha-D-galactose 1-phosphate + UDP-alpha-D-glucose = alpha-D-glucose 1-phosphate + UDP-alpha-D-galactose [RHEA:13989]
Member: UDP-glucose 4-epimerase (EC 5.1.3.2). Genes: M983_0774 (A0A198GDN8)
  UDP-alpha-D-glucose = UDP-alpha-D-galactose [RHEA:22168]
